TCA cycle in Actinomadura formosensis NBRC 14204
Subsystem of EMBL GEMs Actinomadura formosensis NBRC 14204, a genome-scale metabolic model of Actinomadura formosensis NBRC 14204. It holds 3 reactions and 5 genes.
The model file names no subsystems; reactions are grouped by the subsystem or pathway that their identifiers have in BiGG, VMH, KEGG or MetaCyc, so a group may be only a fragment of its pathway.

1. 2-oxoglutarate synthase (rev), EC 1.2.7.3
   2-Oxoglutarate + CoA + H+ + Oxidized ferredoxin -> CO2 + Succinyl-CoA + Reduced ferredoxin  (cytosol)

2. Pyruvate carboxylase, EC 6.4.1.1
   ATP + Bicarbonate + Pyruvate -> ADP + H+ + Oxaloacetate + Phosphate  (cytosol)
   Genes: WP_067792357.1 or WP_067793021.1 or WP_067794166.1 or WP_067803586.1

3. Pyruvate dehydrogenase (dihydrolipoamide dehydrogenase) reversible, EC 1.8.1.4
   NAD+ + Dihydrolipoamide -> H+ + NADH + Lipoamide  (cytosol)
   Genes: WP_067798668.1